A KEGG organism pathway
Organism: Marinobacter sp. JH2 (Prokaryotes > Bacteria > other Gammaproteobacteria > Marinobacter)
Projected from a reference pathway through KEGG orthologs, so not all of it need apply to this organism.

Reactions:
  3-Oxo-OPC8-CoA => OPC6-CoA. OPC6-CoA + Acetyl-CoA <=> CoA + 3-Oxo-OPC8-CoA (R07891, EC 2.3.1.16). Catalysed by acetyl-CoA acyltransferase: fadA_2 (MARI_08990).
  3-Oxo-OPC6-CoA => OPC4-CoA. OPC4-CoA + Acetyl-CoA <=> CoA + 3-Oxo-OPC6-CoA (R07895, EC 2.3.1.16). Catalysed by acetyl-CoA acyltransferase: fadA_2.
  3-Oxo-OPC4-CoA => (+)-7-Isojasmonic acid CoA. (+)-7-Isojasmonic acid CoA + Acetyl-CoA <=> CoA + 3-Oxo-OPC4-CoA (R07899, EC 2.3.1.16). Catalysed by acetyl-CoA acyltransferase: fadA_2.
  Phosphatidylcholine => (9Z,12Z,15Z)-Octadecatrienoic acid. Phosphatidylcholine + H2O <=> 1-Acyl-sn-glycero-3-phosphocholine + (9Z,12Z,15Z)-Octadecatrienoic acid (R07859, EC 3.1.1.4). Catalysed by phospholipase A1/A2: MARI_24980; TAG lipase / steryl ester hydrolase / phospholipase A2 / LPA acyltransferase: MARI_12610.
  Phosphatidylcholine => (9Z,12Z,15Z)-Octadecatrienoic acid. Phosphatidylcholine + H2O <=> 2-Acyl-sn-glycero-3-phosphocholine + (9Z,12Z,15Z)-Octadecatrienoic acid (R07860, EC 3.1.1.32). Catalysed by phospholipase A1/A2: MARI_24980.

Compounds on the reference map, across all species:
Phosphatidylcholine; (9S,13S,15Z)-12-Oxophyto-10,15-dienoate; (9Z,15Z)-(13S)-12,13-Epoxyoctadeca-9,11,15-trienoic acid; (9S,13S,15Z)-12-Oxo-10,11-dihydrophyto-15-enoate; 13(S)-HPOT; (9Z,12Z,15Z)-Octadecatrienoic acid; (-)-Jasmonic acid; 3-Hexenol; Methyl jasmonate; Stearidonic acid; Traumatic acid; Traumatin; 3-Hexenal; 12-Oxo-9(Z)-dodecenoic acid; 13(S)-HOT; (+)-7-Isojasmonic acid; (+)-7-Isomethyljasmonate; Etherolenic acid; Colnelenic acid; 9(S)-HPOT; 9-Oxononanoic acid; 3,6-Nonadienal; 9,10-EOT; 10-OPDA; 9(S)-HOT; OPC8-CoA; trans-2-Enoyl-OPC8-CoA; 3-Oxo-OPC8-CoA; OPC6-CoA; trans-2-Enoyl-OPC6-CoA; 3-Oxo-OPC6-CoA; OPC4-CoA; trans-2-Enoyl-OPC4-CoA; 3-Oxo-OPC4-CoA; (+)-7-Isojasmonic acid CoA; 2(R)-HPOT; 2(R)-HOT; Heptadecatrienal; Norlinolenic acid; Volicitin; 17-Hydroxylinolenic acid; (3Z)-Hex-3-en-1-yl acetate; 9-Hydroxy-12-oxo-10(E),15(Z)-octadecadienoic acid; 9-Hydroxy-12-oxo-15(Z)-octadecenoic acid

The pathway described above: alpha-Linolenic acid metabolism - Marinobacter sp. JH2
KEGG pathway marj00592
Class: Metabolism > Lipid metabolism
